EMBL GEMs Sphingorhabdus flavimaris SMR4y: Exchange and demand reactions
Organism: Sphingorhabdus flavimaris SMR4y
128 reactions.

Boundary reactions, extracellular space, both ways: D-Glucose; H2O; 2-Dehydro-D-gluconate; H+; 2-Phosphoglycolate; L-Leucine; 3-Methylbutanoic acid; 4-Hydroxybenzaldehyde; L-Alanine; Chloride; L-Arabinose; 4-Aminobutanoate; Acetaldehyde; Acetate; Phosphate; Adenosine; Ammonium; 2-Oxoglutarate; L-Malate; D-Alanyl-D-alanine; D-Alanine; Glycine; L-Arginine; N-Acetyl-D-glucosamine(anhydrous)N-Acetylmuramic acid; D Arabinose; Fe3+; L-Lysine; L-Aspartate; Potassium; L-Proline; Beta-Alanine; Methanol; Butanol; Butyrate (n-C4:0); Benzaldehyde; Benzoate; Calcium; Catechol; Choline sulfate; Citrate; Magnesium; Mn2+; Co2+; Zinc; Succinate; Formate; Oxalate; CO2; Coenzyme A; Coniferol; Cytosine; Cu2+; Cu+; O2; L-Cystathionine; L-Glutamate; Cytidine; Diacetyl; Deoxyadenosine; Decanoate (n-C10:0); Deoxycytidine; D-Serine; Deoxyuridine; D-Galacturonate; Ethanolamine; Ethanol; H2; Fe2+; Enterochelin; Fe-enterobactin; Formamide; D-Fructose; Fumarate; Reduced glutathione; D-Gluconate; D-Glucarate; D-Glucuronate; Glycine betaine; Glycerol; Oxidized glutathione; Hydrogen peroxide; Guanine; Hydrogen sulfide; 3-hydroxycinnamic acid; Hexanesulfonate; 4-Hydroxyphenylacetate; 3-(3-hydroxy-phenyl)propionate; Hypoxanthine; Taurine; Isobutyrate; L-Isoleucine; Indole; L-alanine-D-glutamate; L-alanine-L-glutamate; Melibiose; Molybdate; Undecaprenyl diphosphate; Nitrite; Nitrate; Uridine; Octanoate (n-C8:0); (R)-Pantothenate; Propionate (n-C3:0); Phenylpropanoate; L-Prolinylglycine; Pyruvate; Sulfate; L-Valine; Spermidine; Salmochelin-S4-Fe-III; Salmochelin-S4; D-Sorbitol; Shikimate; Sulfite; L Sorbose; Sulfur; Thymidine; Toluene; Thiosulfate; Undecaprenyl phosphate; Vanillin.

Boundary reactions, cytosol, leaves the system: P-Cresol; 4-Hydroxy-benzyl alcohol; 5'-deoxyribose; Bis-molybdopterin guanine dinucleotide; Heme O; Lipoate (protein bound); Siroheme.